A KEGG organism pathway
Organism: Brevibacterium aurantiacum (Prokaryotes > Bacteria > Actinomycetota > Brevibacterium)
The steps and any description are KEGG's general ones. This genome's genes are matched to them by orthology.

Genes:
* BLSMQ_1754: Undecaprenyl-phosphate N-acetylglucosaminyl 1-phosphate transferase [K02851; EC 2.7.8.33, 2.7.8.35]

Name of this pathway: O-Antigen repeat unit biosynthesis - Brevibacterium aurantiacum
KEGG pathway blin00542
Class: Metabolism > Glycan biosynthesis and metabolism

O-antigen is a repetitive glycan polymer synthesized as the most variable part in the lipopolysaccharide (LPS) biosynthesis (map00541). Structural diversity of O-antigen repeat units results from genetic diversity as summarized here for completely sequenced Escherichia coli genomes, many of which are for pathogenic strains.
